AGORA2 Butyrivibrio fibrisolvens 16 4, a genome-scale metabolic model of Butyrivibrio fibrisolvens 16 4: subsystems with one or two reactions

- L-cysteinylglycine + H2O => L-cysteine + Glycine in the cytosol. Alanyl Aminopeptidase (Cys-Gly) (EC 3.4.11.1, 3.4.11.2, 3.4.11.23, 3.4.13.-, 3.4.13.18), encoded by 657324.3.peg.136 or 657324.3.peg.236 or 657324.3.peg.2696.
- 2 Reduced glutathione + Hydrogen peroxide => Oxidized glutathione + 2 H2O in the cytosol. Glutathione Peroxidase (EC 1.11.1.9), encoded by 657324.3.peg.658.
Subsystem: Glutathione metabolism

- Gemcitabine + H2O + H+ => 2,2-Difluorodeoxyuridine + Ammonium in the cytosol. Cytidine Deaminase (Gemcitabine), encoded by 657324.3.2313.peg.
- H2O + Lactulose => D-Fructose + D-Galactose in the extracellular space. B-Galactosidase (Lactulose), Extracellular, encoded by 657324.3.1385_8.peg or 657324.3.3236_8.peg.
Subsystem: Drug metabolism

- dTTP + D-Glucose 1-phosphate + H+ => dTDP-glucose(2-) + Diphosphate in the cytosol. Glucose-1-Phosphate Thymidylyltransferase (EC 2.7.7.24), encoded by 657324.3.peg.2352 or 657324.3.peg.2574.
- dTDP-glucose(2-) => dTDP-4-dehydro-6-deoxy-alpha-D-glucose(2-) + H2O in the cytosol. DTDPglucose 4, 6-Dehydratase (EC 4.2.1.46), encoded by 657324.3.peg.2353 or (657324.3.peg.2576 and 657324.3.peg.2577).
Subsystem: Nucleotide sugar metabolism

- H2O + Lactulose => D-Fructose + D-Galactose in the cytosol. B-galactosidase (Lactulose), encoded by 657324.3.220_16.peg or 657324.3.221_16.peg or 657324.3.2728_12.peg or 657324.3.613_15.peg.
Subsystem: Heparan sulfate degradation

- ATP + L-glutamate + tRNA (Glu) => AMP + L-Glutamyl-tRNA(Glu) + Diphosphate in the cytosol. Glutamyl-tRNA synthetase (EC 6.1.1.17), encoded by 657324.3.peg.1938.
Subsystem: tRNA Charging

- GTP + H2O => 7,8-dihydroneopterin 3-triphosphate(4-) + Formate + H+ in the cytosol. GTP Cyclohydrolase I (EC 3.5.4.16), encoded by 657324.3.2119_1.peg.
Subsystem: Tetrahydrobiopterin metabolism

- CO2 + H2O <=> H+ + Bicarbonate in the cytosol. Carboxylic Acid Dissociation (EC 4.2.1.1), no gene assigned.
Subsystem: Miscellaneous

- H2O + Isochorismate => 2,3-Dihydro-2,3-dihydroxybenzoate + Pyruvate in the cytosol. isochorismatase (EC 3.3.2.1), encoded by 657324.3.peg.774.
Subsystem: Biosynthesis of siderophore group nonribosomal peptides

- H2O + Diphosphate => H+ + 2 phosphate in the cytosol. Inorganic Diphosphatase (EC 3.6.1.1), encoded by 657324.3.peg.3042.
Subsystem: Oxidative phosphorylation

- 2 H+ + 2 superoxide => Hydrogen peroxide + O2 in the cytosol. Superoxide Dismutase (EC 1.15.1.1), encoded by 657324.3.peg.2451.
- Hydrogen peroxide + Reduced thioredoxin => 2 H2O + Oxidized thioredoxin in the cytosol. hydrogen peroxide reductase (thioredoxin) (EC 1.11.1.7), encoded by 657324.3.peg.1000 or 657324.3.peg.1055.
Subsystem: ROS detoxification

- H2O + Peptide-L-methionine + Oxidized thioredoxin <=> Peptide-L-methionine (R)-S-oxide + Reduced thioredoxin in the cytosol. Peptide-methionine thioredoxin-disulfide S-oxidoreductase, encoded by 657324.3.peg.1813.
Subsystem: Others

- H+ + NADPH + Oxidized thioredoxin <=> NADP+ + Reduced thioredoxin in the cytosol. Thioredoxin reductase (EC 1.8.1.9), encoded by 657324.3.peg.101 or 657324.3.peg.1054.
Subsystem: Sulfur metabolism